AGORA2 Bacteroides graminisolvens DSM 19988: Starch and sucrose metabolism
Organism: Bacteroides graminisolvens DSM 19988
21 reactions and 27 genes.

- 8 Water + starch, structure 1 (1,6-{7[1,4-Glc], 4[1,4-Glc]}) → 8 D-glucose + starch, structure 2 (1,6-{2[1,4-Glc], [1,4-Glc]}) in the periplasm. Alpha-Amylase, Extracellular (Strch1 -> Strch2), periplasmatic, no gene assigned.
- Water + starch, structure 2 (1,6-{2[1,4-Glc], [1,4-Glc]}) → D-glucose + Maltose in the periplasm. Oligo-1, 6-Glucosidase (Strch2 ->Strch3), Extracellular, periplasmatic, no gene assigned.
- glycogen, structure 2 (glycogenin-1,6-{7[1,4-Glc], 4[1,4-Glc]}) + 8 Water → 8 D-glucose + glycogen, structure 4 (glycogenin-1,6-{2[1,4-Glc], [1,4-Glc]}) in the periplasm. Alpha-Amylase, Extracellular (Glygn2 -> Glygn4), periplasmatic, no gene assigned.
- glycogen, structure 4 (glycogenin-1,6-{2[1,4-Glc], [1,4-Glc]}) + Water → D-glucose + glycogen, structure 5 (glycogenin-2[1,4-Glc]) in the periplasm. Oligo-1, 6-Glucosidase (Glygn4 -> Glygn5), Extracellular, periplasmatic, no gene assigned.
- glycogen, structure 5 (glycogenin-2[1,4-Glc]) + Water → Tyr-194 of apo-glycogenin protein (primer for glycogen synthesis) + Maltose in the periplasm. Glucoamylase, Extracellular (Glygn5 -> Malt), periplasmatic, no gene assigned.
- cellobiose + Water → 2 D-glucose in the cytosol. 1,4-beta-D-Glucan glucohydrolase (EC 3.2.1.21), encoded by (g.207058.CDS.3171 or g.207058.CDS.2628 or g.207058.CDS.860 or g.207058.CDS.537 or g.207058.CDS.1015 or g.207058.CDS.2820 or g.207058.CDS.2870 or g.207058.CDS.535 or g.207058.CDS.1480 or g.207058.CDS.209) or g.207058.CDS.434.
- Water + alpha-Methyl-D-glucoside ⇌ D-glucose + methanol in the cytosol. beta-glucosidase (methyl-alpha-D-glucoside) (EC 3.2.1.21), encoded by g.207058.CDS.3171 or g.207058.CDS.2628 or g.207058.CDS.860 or g.207058.CDS.537 or g.207058.CDS.1015 or g.207058.CDS.2820 or g.207058.CDS.2870 or g.207058.CDS.535 or g.207058.CDS.209 or g.207058.CDS.1480.
- Water + beta-Methylglucoside ⇌ D-glucose + methanol in the cytosol. beta-glucosidase (EC 3.2.1.21), encoded by g.207058.CDS.860 or g.207058.CDS.537 or g.207058.CDS.3171 or g.207058.CDS.2628 or g.207058.CDS.2820 or g.207058.CDS.1015 or g.207058.CDS.2870 or g.207058.CDS.535 or g.207058.CDS.1480 or g.207058.CDS.209.
- Maltose + hydrogenphosphate ⇌ beta D-Glucose 1-phosphate + D-glucose in the cytosol. Maltose phosphorylase (EC 2.4.1.8), encoded by (g.207058.CDS.2305 or g.207058.CDS.2045) and (g.207058.CDS.2305 or g.207058.CDS.2045).
- hydrogenphosphate + Trehalose ⇌ beta D-Glucose 1-phosphate + D-glucose in the cytosol. alpha,alpha-Trehalose:orthophosphate beta-D-glucosyltransferase (EC 2.4.1.64), encoded by (g.207058.CDS.2045 or g.207058.CDS.2305) and (g.207058.CDS.2305 or g.207058.CDS.2045).
- Glycogen + hydrogenphosphate → D-Glucose 1-phosphate in the cytosol. glycogen phosphorylase, encoded by g.207058.CDS.2909.
- 3-Phospho-D-glyceroyl phosphate + D-Glucose 1-phosphate ⇌ 3-Phospho-D-glycerate + Alpha-D-Glucose 1,6-bisphosphate in the cytosol. 3 phospho D glyceroyl phosphate alpha D glucose 1 phosphate 6 phosphotransferase, encoded by g.207058.CDS.1733 or g.207058.CDS.329.
- D-Glucose 6-phosphate + UDPglucose → proton + alpha,alpha-Trehalose 6-phosphate + UDP in the cytosol. alpha,alpha-trehalose-phosphate synthase (UDP-forming) (EC 2.4.1.15), encoded by g.207058.CDS.1439.
- Water + alpha,alpha-Trehalose 6-phosphate → hydrogenphosphate + Trehalose in the cytosol. trehalose-phosphatase (EC 3.1.3.12), encoded by g.207058.CDS.1439.
- Trehalose ⇌ Maltose in the cytosol. maltose trehalose isomerase (EC 5.4.99.16), encoded by g.207058.CDS.1918 or (g.207058.CDS.1295 or g.207058.CDS.1509).
- Maltose + maltotriose → D-glucose + Maltotetraose in the cytosol. Amylomaltase (maltotriose) (EC 2.4.1.25), encoded by g.207058.CDS.1623.
- Maltose + Maltotetraose → D-glucose + maltopentaose in the cytosol. Amylomaltase (maltotetraose) (EC 2.4.1.25), encoded by g.207058.CDS.1623.
- Maltose + maltopentaose → D-glucose + Maltohexaose in the cytosol. Amylomaltase (maltopentaose) (EC 2.4.1.25), encoded by g.207058.CDS.1623.
- Maltose + Maltohexaose → D-glucose + maltoheptaose in the cytosol. Amylomaltase (maltohexaose) (EC 2.4.1.25), encoded by g.207058.CDS.1623.
- Water + Maltose → 2 D-glucose in the cytosol. Alpha-Glucosidase (EC 3.2.1.20), encoded by (g.207058.CDS.1287 or g.207058.CDS.2721) or (g.207058.CDS.1399 or g.207058.CDS.65).
- Acetyl-CoA + Maltose ⇌ Acetyl-maltose + Coenzyme A in the cytosol. maltose O-acetyltransferase (EC 2.3.1.79), encoded by g.207058.CDS.1911 or g.207058.CDS.736.

Genes: g.207058.CDS.1623, g.207058.CDS.3171, g.207058.CDS.2628, g.207058.CDS.860, g.207058.CDS.537, g.207058.CDS.1015, g.207058.CDS.2820, g.207058.CDS.2870, g.207058.CDS.535, g.207058.CDS.1480, g.207058.CDS.209, g.207058.CDS.434, g.207058.CDS.1733, g.207058.CDS.329, g.207058.CDS.2909, g.207058.CDS.1287, g.207058.CDS.2721, g.207058.CDS.1399, g.207058.CDS.65, g.207058.CDS.1911, g.207058.CDS.736, g.207058.CDS.2305, g.207058.CDS.2045, g.207058.CDS.1918, g.207058.CDS.1295, g.207058.CDS.1509, g.207058.CDS.1439